A KEGG organism pathway
Organism: Helicobacter enhydrae (Prokaryotes > Bacteria > Campylobacterota > Helicobacter)
Projected from a reference pathway through KEGG orthologs, so not all of it need apply to this organism.

## Reaction sequence 1
1. Pimeloyl-[acyl-carrier protein] => 8-Amino-7-oxononanoate. Pimeloyl-[acyl-carrier protein] + L-Alanine <=> 8-Amino-7-oxononanoate + Acyl-carrier protein + CO2 (R10124, EC 2.3.1.47). Catalysed by 8-amino-7-oxononanoate synthase: BBW65_06560.
2. New starting compound: Pimeloyl-CoA => 8-Amino-7-oxononanoate. Pimeloyl-CoA + L-Alanine <=> 8-Amino-7-oxononanoate + CoA + CO2 (R03210, EC 2.3.1.47). Catalysed by 8-amino-7-oxononanoate synthase: BBW65_06560.
3. 8-Amino-7-oxononanoate => 7,8-Diaminononanoate. S-Adenosyl-L-methionine + 8-Amino-7-oxononanoate <=> S-Adenosyl-4-methylthio-2-oxobutanoate + 7,8-Diaminononanoate (R03231, EC 2.6.1.62). Catalysed by adenosylmethionine---8-amino-7-oxononanoate aminotransferase: BBW65_06265.
4. 7,8-Diaminononanoate => Dethiobiotin. ATP + 7,8-Diaminononanoate + CO2 <=> ADP + Orthophosphate + Dethiobiotin (R03182, EC 6.3.3.3). Catalysed by dethiobiotin synthetase: BBW65_01570.
5. Dethiobiotin => Biotin. Dethiobiotin + Sulfur donor + 2 S-Adenosyl-L-methionine + 2 e- + 2 H+ <=> Biotin + 2 L-Methionine + 2 5'-Deoxyadenosine (R01078, EC 2.8.1.6). Catalysed by biotin synthase: BBW65_01330.

## Reaction sequence 2 (genes listed for only part of it)
1. Malonyl-[acyl-carrier protein] => Malonyl-[acp] methyl ester. S-Adenosyl-L-methionine + Malonyl-[acyl-carrier protein] <=> S-Adenosyl-L-homocysteine + Malonyl-[acp] methyl ester (R09543, EC 2.1.1.197). Catalysed by malonyl-CoA O-methyltransferase: BBW65_01840.
2. Malonyl-[acp] methyl ester => 3-Ketoglutaryl-[acp] methyl ester. Malonyl-[acp] methyl ester + Malonyl-[acyl-carrier protein] <=> 3-Ketoglutaryl-[acp] methyl ester + CO2 + Acyl-carrier protein (R10115, EC 2.3.1.179). Catalysed by 3-oxoacyl-[acyl-carrier-protein] synthase II: BBW65_07170.
3. 3-Ketoglutaryl-[acp] methyl ester => 3-Hydroxyglutaryl-[acp] methyl ester. 3-Ketoglutaryl-[acp] methyl ester + NADPH + H+ <=> 3-Hydroxyglutaryl-[acp] methyl ester + NADP+ (R10116, EC 1.1.1.100). Catalysed by 3-oxoacyl-[acyl-carrier protein] reductase: BBW65_07160, BBW65_07680, BBW65_03945.
4. 3-Hydroxyglutaryl-[acp] methyl ester => Enoylglutaryl-[acp] methyl ester. 3-Hydroxyglutaryl-[acp] methyl ester <=> Enoylglutaryl-[acp] methyl ester + H2O (R10117, EC 4.2.1.59). Catalysed by 3-hydroxyacyl-[acyl-carrier-protein] dehydratase: BBW65_04760.
5. Enoylglutaryl-[acp] methyl ester => Glutaryl-[acp] methyl ester. Enoylglutaryl-[acp] methyl ester + NADPH + H+ <=> Glutaryl-[acp] methyl ester + NADP+ (R10118, EC 1.3.1.10). Catalysed by enoyl-[acyl-carrier protein] reductase I: BBW65_04535.
6. Glutaryl-[acp] methyl ester => 3-Ketopimeloyl-[acp] methyl ester. Glutaryl-[acp] methyl ester + Malonyl-[acyl-carrier protein] <=> 3-Ketopimeloyl-[acp] methyl ester + CO2 + Acyl-carrier protein (R10119, EC 2.3.1.179). Catalysed by 3-oxoacyl-[acyl-carrier-protein] synthase II: BBW65_07170.
7. 3-Ketopimeloyl-[acp] methyl ester => 3-Hydroxypimeloyl-[acp] methyl ester. 3-Ketopimeloyl-[acp] methyl ester + NADPH + H+ <=> 3-Hydroxypimeloyl-[acp] methyl ester + NADP+ (R10120, EC 1.1.1.100). Catalysed by 3-oxoacyl-[acyl-carrier protein] reductase: BBW65_07160, BBW65_07680, BBW65_03945.
8. 3-Hydroxypimeloyl-[acp] methyl ester => Enoylpimeloyl-[acp] methyl ester. 3-Hydroxypimeloyl-[acp] methyl ester <=> Enoylpimeloyl-[acp] methyl ester + H2O (R10121, EC 4.2.1.59). Catalysed by 3-hydroxyacyl-[acyl-carrier-protein] dehydratase: BBW65_04760.
9. Enoylpimeloyl-[acp] methyl ester => Pimeloyl-[acyl-carrier protein] methyl ester. Enoylpimeloyl-[acp] methyl ester + NADPH + H+ <=> Pimeloyl-[acyl-carrier protein] methyl ester + NADP+ (R10122, EC 1.3.1.10). Catalysed by enoyl-[acyl-carrier protein] reductase I: BBW65_04535.
10. Pimeloyl-[acyl-carrier protein] methyl ester => Pimeloyl-[acyl-carrier protein]. Reaction R09725. No gene is listed for this step.

## Further reactions
* 8-Amino-7-(carboxyamino)nonanoate => Dethiobiotin. 8-Amino-7-(carboxyamino)nonanoate + ATP <=> Dethiobiotin + ADP + Orthophosphate (R12934, EC 6.3.3.3). Catalysed by dethiobiotin synthetase: BBW65_01570.
* Biotin => Biotinyl-5'-AMP. ATP + Biotin <=> Diphosphate + Biotinyl-5'-AMP (R01074, EC 6.3.4.15). Catalysed by BirA family transcriptional regulator, biotin operon repressor / biotin---[acetyl-CoA-carboxylase] ligase: BBW65_06410.
* Biotinyl-5'-AMP => Holo-[carboxylase]. Biotinyl-5'-AMP + Apo-[carboxylase] <=> AMP + Holo-[carboxylase] (R05145, EC 6.3.4.15). Catalysed by BirA family transcriptional regulator, biotin operon repressor / biotin---[acetyl-CoA-carboxylase] ligase: BBW65_06410.

Name of this pathway: Biotin metabolism - Helicobacter enhydrae
KEGG pathway het00780
Class: Metabolism > Metabolism of cofactors and vitamins

Biotin (vitamin H or vitamin B7) is the essential cofactor of biotin-dependent carboxylases, such as pyruvate carboxylase and acetyl-CoA carboxylase. Mammals cannot synthesize biotin, while in bacteria, fungi, and plants it is synthesized from pimelate thioester through different pathways. In E. coli and many organisms, pimelate thioester is derived from malonyl-ACP. The pathway starts with the methylation to malonyl-ACP methyl ester, followed by the fatty acid chain elongation cycle to form pimeloyl-ACP methyl ester, which is then demethylated to form pimeloyl-ACP. Pimeloyl-ACP is converted to biotin through the final four steps in the biotin bicyclic ring assembly, which are conserved among biotin-producing organisms. In B. subtilis, biotin is derived from pimeloyl-ACP formed by oxidative cleavage of long-chain acyl-ACPs. Some bacteria synthesize biotin from pimeloyl-CoA derived from pimelate. Biotin is covalently attached to biotin-dependent carboxylase by biotin protein ligase, also known as holocarboxylase synthase in mammals, to form an active holocarboxylase. After degradation of the biotinylated carboxylase into biocytin, it is further degraded by biotinidase to release free biotin, which is recycled in holocarboxylase synthesis. Biotin is catabolized by beta-oxidation of the valeric acid side chain or oxidation of sulfur in the heterocyclic ring.

## Modules complete in this genome
* Biotin biosynthesis, pimeloyl-ACP/CoA => biotin (M00123)
